(S)-allantoin degradation in Mucor ambiguus

Class: Nitrogen metabolism. Proteins placed by automatic annotation (unreviewed entries).

Sub-pathway: allantoate from (S)-allantoin
Step 1 of 1: allantoinase (EC 3.5.2.5). Genes: MAM1_0083d04622 (A0A0C9MSW3)
  (S)-allantoin + H2O = allantoate + H(+) [RHEA:17029]
